# Mucin type O-glycan biosynthesis - Aricia agestis (brown argus)
KEGG pathway aage00512
Organism: Aricia agestis (brown argus) (Eukaryotes > Animals > Insects > Lepidoptera)
Projected from a reference pathway through KEGG orthologs, so not all of it need apply to this organism.
Class: Metabolism > Glycan biosynthesis and metabolism

[Reactions]
[Protein]-L-serine + UDP-N-acetyl-D-galactosamine => Tn antigen. UDP-N-acetyl-D-galactosamine + [Protein]-L-serine <=> UDP + Tn antigen (R05907, EC 2.4.1.41). Catalysed by polypeptide N-acetylgalactosaminyltransferase: Pgant9 (121733048), 121733335, Pgant7 (121739767), 121739970, Pgant5 (121735236), 121728948, 121735295, Pgant35A (121738524).
Tn antigen => Thomsen-Friedenreich antigen. UDP-D-galactose + Tn antigen <=> UDP + Thomsen-Friedenreich antigen (R05908, EC 2.4.1.122). Catalysed by glycoprotein-N-acetylgalactosamine 3-beta-galactosyltransferase: C1GalTA (121732856).
